DNA replication in Rhynchosporium secalis

Class: Genetic information processing. Proteins placed by automatic annotation (unreviewed entries).

Member: ribonucleoside-diphosphate reductase (EC 1.17.4.1). Genes: RSE6_05075 (A0A1E1M843)
  a 2'-deoxyribonucleoside 5'-diphosphate + [thioredoxin]-disulfide + H2O = a ribonucleoside 5'-diphosphate + [thioredoxin]-dithiol [RHEA:23252]
